EMBL GEMs Runella zeae DSM 19591: Aromatic Compound degradation
Organism: Runella zeae DSM 19591
3 reactions and 1 gene.
The model file names no subsystems; reactions are grouped by the subsystem or pathway that their identifiers have in BiGG, VMH, KEGG or MetaCyc, so a group may be only a fragment of its pathway.

1. P-cresol methylhydroxylase / 4-hydroxybenzyl alcohol dehydrogenase(membrane bound, enzyme)
   Menaquinone 8 [cytosol] + 4-Hydroxy-benzyl alcohol [periplasm] → Menaquinol 8 [cytosol] + 4-Hydroxybenzaldehyde [periplasm]

2. Succinyl:benzoate CoA transferase
   4 H+ + Succinyl-CoA + Benzoate ⇌ Succinate + Benzoyl-CoA  (cytosol)
   Genes: WP_028669015.1

3. Succinyl:4-hydroxybenzoate CoA transferase
   4-Hydroxybenzoate + Succinyl-CoA ⇌ Succinate + 4 hydroxybenoyl CoA  (cytosol)
   Genes: WP_028669015.1